Glycine, serine and threonine metabolism - Salpingoeca rosetta
KEGG pathway sre00260
Organism: Salpingoeca rosetta (Eukaryotes > Protists > other Opisthokonta > Choanoflagellates)
Derived from the reference map by orthology, which does not show that the pathway is active here.
Class: Metabolism > Amino acid metabolism

Serine is derived from 3-phospho-D-glycerate, an intermediate of glycolysis, and glycine is derived from serine. Threonine is an essential amino acid, which animals cannot synthesize. In bacteria and plants, threonine is derived from aspartate.

Serine biosynthesis, glycerate-3P => serine (module M00020, complete in this genome):
1. 3-Phospho-D-glycerate <=> 3-Phosphonooxypyruvate. 3-Phospho-D-glycerate + NAD+ <=> 3-Phosphonooxypyruvate + NADH + H+ (R01513, EC 1.1.1.95). Catalysed by D-3-phosphoglycerate dehydrogenase / 2-oxoglutarate reductase: PTSG_05503.
2. 3-Phosphonooxypyruvate <=> O-Phospho-L-serine. O-Phospho-L-serine + 2-Oxoglutarate <=> 3-Phosphonooxypyruvate + L-Glutamate (R04173, EC 2.6.1.52). Catalysed by phosphoserine aminotransferase: PTSG_12103.
3. O-Phospho-L-serine => L-Serine. O-Phospho-L-serine + H2O <=> L-Serine + Orthophosphate (R00582, EC 3.1.3.3). Catalysed by phosphoserine phosphatase: PTSG_06901.

Cysteine biosynthesis, homocysteine + serine => cysteine (module M00338, complete in this genome):
1. L-Serine + L-Homocysteine => L-Cystathionine. L-Serine + L-Homocysteine <=> L-Cystathionine + H2O (R01290, EC 4.2.1.22). Catalysed by cystathionine beta-synthase: PTSG_07356, PTSG_07374.
2. L-Cystathionine <=> L-Cysteine. L-Cystathionine + H2O <=> L-Cysteine + Ammonia + 2-Oxobutanoate (R01001, EC 4.4.1.1). Catalysed by cystathionine gamma-lyase: PTSG_08968.

Threonine biosynthesis, aspartate => homoserine => threonine (module M00018, partly present):
1. L-Aspartate => 4-Phospho-L-aspartate. ATP + L-Aspartate <=> ADP + 4-Phospho-L-aspartate (R00480, EC 2.7.2.4). Catalysed by aspartate kinase: PTSG_00824.
2. 4-Phospho-L-aspartate => L-Aspartate 4-semialdehyde. L-Aspartate 4-semialdehyde + Orthophosphate + NADP+ <=> 4-Phospho-L-aspartate + NADPH + H+ (R02291, EC 1.2.1.11). Catalysed by aspartate-semialdehyde dehydrogenase: PTSG_00591.
3. L-Aspartate 4-semialdehyde <=> L-Homoserine. L-Homoserine + NAD+ <=> L-Aspartate 4-semialdehyde + NADH + H+ (R01773, EC 1.1.1.3). Catalysed by homoserine dehydrogenase: PTSG_12521. Alternatively: L-Homoserine + NADP+ <=> L-Aspartate 4-semialdehyde + NADPH + H+ (R01775, EC 1.1.1.3). Catalysed by homoserine dehydrogenase: PTSG_12521.
4. L-Homoserine => O-Phospho-L-homoserine. Reaction R01771. No gene is listed for this step.
5. O-Phospho-L-homoserine => L-Threonine. O-Phospho-L-homoserine + H2O <=> L-Threonine + Orthophosphate (R01466, EC 4.2.3.1). Catalysed by threonine synthase: PTSG_12606.

Glycine cleavage system (module M00621, partly present):
1. Glycine + Lipoylprotein <=> [Protein]-S8-aminomethyldihydrolipoyllysine + CO2 (R03425, EC 1.4.4.2). Catalysed by glycine cleavage system P protein (glycine dehydrogenase): PTSG_07738.
2. [Protein]-S8-aminomethyldihydrolipoyllysine + Tetrahydrofolate => Dihydrolipoylprotein + 5,10-Methylenetetrahydrofolate + Ammonia. Reaction R04125. No gene is listed for this step.
3. Dihydrolipoylprotein => Lipoylprotein. Dihydrolipoylprotein + NAD+ <=> Lipoylprotein + NADH + H+ (R03815, EC 1.8.1.4). Catalysed by dihydrolipoyl dehydrogenase: PTSG_08382.
4. From the substrate of step 2: Glycine + Tetrahydrofolate => Ammonia + 5,10-Methylenetetrahydrofolate. Glycine + Tetrahydrofolate + NAD+ <=> 5,10-Methylenetetrahydrofolate + Ammonia + CO2 + NADH + H+ (R01221, EC 1.4.1.27). Catalysed by glycine cleavage system P protein (glycine dehydrogenase): PTSG_07738; dihydrolipoyl dehydrogenase: PTSG_08382; glycine cleavage system H protein: PTSG_05729.

Further reactions:
  Glycine <=> L-Serine. 5,10-Methylenetetrahydrofolate + Glycine + H2O <=> Tetrahydrofolate + L-Serine (R00945, EC 2.1.2.1). Catalysed by glycine hydroxymethyltransferase: PTSG_06282.
  L-Serine => Pyruvate. L-Serine <=> Pyruvate + Ammonia (R00220, EC 4.3.1.19). Catalysed by threonine dehydratase: PTSG_12710.
  Betaine aldehyde => Betaine. Betaine aldehyde + NAD+ + H2O <=> Betaine + NADH + 2 H+ (R02565, EC 1.2.1.8). Catalysed by aldehyde dehydrogenase family 7 member A1: PTSG_07579.
  Betaine aldehyde => Betaine. Betaine aldehyde + NADP+ + H2O <=> Betaine + NADPH + 2 H+ (R02566, EC 1.2.1.8). Catalysed by aldehyde dehydrogenase family 7 member A1: PTSG_07579.
  Glycine <=> L-2-Amino-3-oxobutanoic acid. Acetyl-CoA + Glycine <=> CoA + L-2-Amino-3-oxobutanoic acid (R00371, EC 2.3.1.29). Catalysed by glycine C-acetyltransferase: PTSG_07624.
  Glycine <=> Glyoxylate. Glycine + 2-Oxoglutarate <=> Glyoxylate + L-Glutamate (R00372, EC 2.6.1.4, 2.6.1.44). Catalysed by glutamate--glyoxylate aminotransferase: PTSG_06899.
  L-Threonine => 2-Oxobutanoate. L-Threonine <=> 2-Oxobutanoate + Ammonia (R00996, EC 4.3.1.19). Catalysed by threonine dehydratase: PTSG_12710.
  L-Serine <=> D-Serine (R00589, EC 5.1.1.18). Catalysed by serine racemase: PTSG_10849.
  D-Serine <=> Pyruvate. D-Serine <=> Pyruvate + Ammonia (R00221, EC 4.3.1.18). Catalysed by D-serine ammonia-lyase: PTSG_08211.
  L-Serine => L-Cysteine. L-Serine + Hydrogen sulfide <=> L-Cysteine + H2O (R00891, EC 4.2.1.22). Catalysed by cystathionine beta-synthase: PTSG_07356, PTSG_07374.
  L-Serine => L-Tryptophan. L-Serine + Indoleglycerol phosphate <=> L-Tryptophan + D-Glyceraldehyde 3-phosphate + H2O (R02722, EC 4.2.1.20). Catalysed by tryptophan synthase: PTSG_03521.
  D-Glycerate <=> Hydroxypyruvate. D-Glycerate + NAD+ <=> Hydroxypyruvate + NADH + H+ (R01388, EC 1.1.1.81). Catalysed by glyoxylate/hydroxypyruvate reductase: PTSG_05439.
  D-Glycerate <=> Hydroxypyruvate. D-Glycerate + NADP+ <=> Hydroxypyruvate + NADPH + H+ (R01392, EC 1.1.1.79, 1.1.1.81). Catalysed by glyoxylate/hydroxypyruvate reductase: PTSG_05439.
  D-Glycerate => 2-Phospho-D-glycerate. D-Glycerate + ATP <=> 2-Phospho-D-glycerate + ADP (R08572, EC 2.7.1.165). Catalysed by glycerate 2-kinase: PTSG_02380.
  2-Phospho-D-glycerate <=> 3-Phospho-D-glycerate (R01518, EC 5.4.2.11). Catalysed by 2,3-bisphosphoglycerate-dependent phosphoglycerate mutase: PTSG_08242.

Modules complete in this genome:
  Serine biosynthesis, glycerate-3P => serine (M00020)
  Cysteine biosynthesis, homocysteine + serine => cysteine (M00338)
